RNA processing > pre-mRNA splicing > spliceosome-associated non-snRNP MOS4-associated complex (MAC) > core components > component PRL1/MAC2
Quercus lobata, MapMan bin assignment (PLAZA 5.0)

Identifier: 16.2.5.1.3
Parent bin: RNA processing > pre-mRNA splicing > spliceosome-associated non-snRNP MOS4-associated complex (MAC) > core components

Genes assigned to this bin (1):
- LOC115993916 (protein pleiotropic regulatory locus 1)
